Lipoprotein biosynthesis (diacylglyceryl transfer) in Mesorhizobium metallidurans STM 2683

Class: Protein modification. Proteins placed by automatic annotation (unreviewed entries).

Member: phosphatidylglycerol--prolipoprotein diacylglyceryl transferase (EC 2.5.1.145). Genes: lgt (MESS2_790104, M5EXB1)
  L-cysteinyl-[prolipoprotein] + a 1,2-diacyl-sn-glycero-3-phospho-(1'-sn-glycerol) = an S-1,2-diacyl-sn-glyceryl-L-cysteinyl-[prolipoprotein] + sn-glycerol 1-phosphate + H(+) [RHEA:56712]
